Protein glycosylation in Piloderma croceum F 1598

Class: Protein modification. Proteins placed by automatic annotation (unreviewed entries).

Member: UDP-N-acetylglucosamine--dolichyl-phosphate N-acetylglucosaminephosphotransferase (EC 2.7.8.15). Genes: PILCRDRAFT_61264 (A0A0C3GCF3)
  a di-trans,poly-cis-dolichyl phosphate + UDP-N-acetyl-alpha-D-glucosamine = an N-acetyl-alpha-D-glucosaminyl-diphospho-di-trans,poly-cis-dolichol + UMP [RHEA:13289]
Member: dolichyldiphosphatase (EC 3.6.1.43). Genes: PILCRDRAFT_181716 (A0A0C3BV09)
  a di-trans,poly-cis-dolichyl diphosphate + H2O = a di-trans,poly-cis-dolichyl phosphate + phosphate + H(+) [RHEA:14385]
Member: dolichyl-phosphate beta-D-mannosyltransferase (EC 2.4.1.83). Genes: PILCRDRAFT_97596 (A0A0C3BWH0)
  a di-trans,poly-cis-dolichyl phosphate + GDP-alpha-D-mannose = a di-trans,poly-cis-dolichyl beta-D-mannosyl phosphate + GDP [RHEA:21184]
Member: dolichyl-diphosphooligosaccharide--protein glycotransferase (EC 2.4.99.18). Genes: PILCRDRAFT_812000 (A0A0C3GI04)
  a di-trans,poly-cis-dolichyl diphosphooligosaccharide + L-asparaginyl-[protein] = N(4)-(oligosaccharide-(1->4)-N-acetyl-beta-D-glucosaminyl-(1->4)-N-acetyl-beta-D-glucosaminyl)-L-asparaginyl-[protein] + a di-trans,poly-cis-dolichyl diphosphate + H(+) [RHEA:22980]
Member: GDP-Man:Man1GlcNAc2-PP-dolichol alpha-1,3-mannosyltransferase (EC 2.4.1.132); GDP-Man:Man2GlcNAc2-PP-dolichol alpha-1,6-mannosyltransferase (EC 2.4.1.257). Genes: PILCRDRAFT_814871 (A0A0C3G6C9)
  a beta-D-Man-(1->4)-beta-D-GlcNAc-(1->4)-alpha-D-GlcNAc-diphospho-di-trans,poly-cis-dolichol + GDP-alpha-D-mannose = an alpha-D-Man-(1->3)-beta-D-Man-(1->4)-beta-D-GlcNAc-(1->4)-alpha-D-GlcNAc-diphospho-di-trans,poly-cis-dolichol + GDP + H(+) [RHEA:29515]
  an alpha-D-Man-(1->3)-beta-D-Man-(1->4)-beta-D-GlcNAc-(1->4)-alpha-D-GlcNAc-diphospho-di-trans,poly-cis-dolichol + GDP-alpha-D-mannose = an alpha-D-Man-(1->3)-[alpha-D-Man-(1->6)]-beta-D-Man-(1->4)-beta-D-GlcNAc-(1->4)-alpha-D-GlcNAc-diphospho-di-trans,poly-cis-dolichol + GDP + H(+) [RHEA:29519]
Member: GDP-Man:Man3GlcNAc2-PP-dolichol alpha-1,2-mannosyltransferase (EC 2.4.1.131). Genes: PILCRDRAFT_79676 (A0A0C3BBV9)
  an alpha-D-Man-(1->3)-[alpha-D-Man-(1->6)]-beta-D-Man-(1->4)-beta-D-GlcNAc-(1->4)-alpha-D-GlcNAc-diphospho-di-trans,poly-cis-dolichol + 2 GDP-alpha-D-mannose = an alpha-D-Man-(1->2)-alpha-D-Man-(1->2)-alpha-D-Man-(1->3)-[alpha-D-Man-(1->6)]-beta-D-Man-(1->4)-beta-D-GlcNAc-(1->4)-alpha-D-GlcNAc-diphospho-di-trans,poly-cis-dolichol + 2 GDP + 2 H(+) [RHEA:29523]
Member: dolichyl-P-Man:Man5GlcNAc2-PP-dolichol alpha-1,3-mannosyltransferase (EC 2.4.1.258). Genes: PILCRDRAFT_97774 (A0A0C3FLX9)
  an alpha-D-Man-(1->2)-alpha-D-Man-(1->2)-alpha-D-Man-(1->3)-[alpha-D-Man-(1->6)]-beta-D-Man-(1->4)-beta-D-GlcNAc-(1->4)-alpha-D-GlcNAc-diphospho-di-trans,poly-cis-dolichol + a di-trans,poly-cis-dolichyl beta-D-mannosyl phosphate = an alpha-D-Man-(1->2)-alpha-D-Man-(1->2)-alpha-D-Man-(1->3)-[alpha-D-Man-(1->3)-alpha-D-Man-(1->6)]-beta-D-Man-(1->4)-beta-D-GlcNAc-(1->4)-alpha-D-GlcNAc-diphospho-di-trans,poly-cis-dolichol + a di-trans,poly-cis-dolichyl phosphate + H(+) [RHEA:29527]
Member: dolichyl-P-Man:Man7GlcNAc2-PP-dolichol alpha-1,6-mannosyltransferase (EC 2.4.1.260). Genes: PILCRDRAFT_826867 (A0A0C3BES3)
  an alpha-D-Man-(1->2)-alpha-D-Man-(1->2)-alpha-D-Man-(1->3)-[alpha-D-Man-(1->2)-alpha-D-Man-(1->3)-alpha-D-Man-(1->6)]-beta-D-Man-(1->4)-beta-D-GlcNAc-(1->4)-alpha-D-GlcNAc-diphospho-di-trans,poly-cis-dolichol + a di-trans,poly-cis-dolichyl beta-D-mannosyl phosphate = an alpha-D-Man-(1->2)-alpha-D-Man-(1->2)-alpha-D-Man-(1->3)-[alpha-D-Man-(1->2)-alpha-D-Man-(1->3)-[alpha-D-Man-(1->6)]-alpha-D-Man-(1->6)]-beta-D-Man-(1->4)-beta-D-GlcNAc-(1->4)-alpha-D-GlcNAc-diphospho-di-trans,poly-cis-dolichol + a di-trans,poly-cis-dolichyl phosphate + H(+) [RHEA:29535]
Member: dolichyl-P-Glc:Glc1Man9GlcNAc2-PP-dolichol alpha-1,3-glucosyltransferase (EC 2.4.1.265). Genes: PILCRDRAFT_811133 (A0A0C3CLY8)
  an alpha-D-Glc-(1->3)-alpha-D-Man-(1->2)-alpha-D-Man-(1->2)-alpha-D-Man-(1->3)-[alpha-D-Man-(1->2)-alpha-D-Man-(1->3)-[alpha-D-Man-(1->2)-alpha-D-Man-(1->6)]-alpha-D-Man-(1->6)]-beta-D-Man-(1->4)-beta-D-GlcNAc-(1->4)-alpha-D-GlcNAc-diphospho-di-trans,poly-cis-dolichol + a di-trans,poly-cis-dolichyl beta-D-glucosyl phosphate = an alpha-D-Glc-(1->3)-alpha-D-Glc-(1->3)-alpha-D-Man-(1->2)-alpha-D-Man-(1->2)-alpha-D-Man-(1->3)-[alpha-D-Man-(1->2)-alpha-D-Man-(1->3)-[alpha-D-Man-(1->2)-alpha-D-Man-(1->6)]-alpha-D-Man-(1->6)]-beta-D-Man-(1->4)-beta-D-GlcNAc-(1->4)-alpha-D-GlcNAc-diphospho-di-trans,poly-cis-dolichol + a di-trans,poly-cis-dolichyl phosphate + H(+) [RHEA:31307]
Member: ditrans,polycis-polyprenyl diphosphate synthase [(2E,6E)-farnesyl diphosphate specific] (EC 2.5.1.87). Genes: PILCRDRAFT_349691 (A0A0C3G3J9)
  n isopentenyl diphosphate + (2E,6E)-farnesyl diphosphate = a di-trans,poly-cis-polyprenyl diphosphate + n diphosphate [RHEA:53008]
Member: dolichyl-phosphate-mannose--protein mannosyltransferase (EC 2.4.1.109). Genes: PILCRDRAFT_823434 (A0A0C3BQA7), PILCRDRAFT_96176 (A0A0C3C9K9), PILCRDRAFT_766371 (A0A0C3CLB2)
  a di-trans,poly-cis-dolichyl beta-D-mannosyl phosphate + L-threonyl-[protein] = 3-O-(alpha-D-mannosyl)-L-threonyl-[protein] + a di-trans,poly-cis-dolichyl phosphate + H(+) [RHEA:53396]
  a di-trans,poly-cis-dolichyl beta-D-mannosyl phosphate + L-seryl-[protein] = 3-O-(alpha-D-mannosyl)-L-seryl-[protein] + a di-trans,poly-cis-dolichyl phosphate + H(+) [RHEA:17377]
Other members. Genes: PILCRDRAFT_820766 (A0A0C3B7S9), PILCRDRAFT_818910 (A0A0C3BC66), PILCRDRAFT_816013 (A0A0C3CAP9), PILCRDRAFT_811272 (A0A0C3CM90), PILCRDRAFT_823456 (A0A0C3FIF2), PILCRDRAFT_70880 (A0A0C3FTM6), PILCRDRAFT_218049 (A0A0C3FYJ5), PILCRDRAFT_275831 (A0A0C3G6G4), PILCRDRAFT_815576 (A0A0C3G923), PILCRDRAFT_127717 (A0A0C3GI94)
